AGORA2 Eggerthella lenta 14A: Histidine metabolism
Organism: Eggerthella lenta 14A
16 reactions and 32 genes.

reaction | equation | compartment | EC | gene rule | PMID
ATP phosphoribosyltransferase | ATP + 5-Phospho-alpha-D-ribose 1-diphosphate -> Diphosphate + 1-(5-Phosphoribosyl)-ATP | cytosol | 2.4.2.17 | (Eggerthella_lenta_14A.CDS.2584_CDS or Eggerthella_lenta_14A.CDS.2584) or ((Eggerthella_lenta_14A.CDS.2584 or Eggerthella_lenta_14A.CDS.2584_CDS) and unknown gene) | -
phosphoribosyl-ATP pyrophosphatase | H2O + 1-(5-Phosphoribosyl)-ATP -> H+ + Diphosphate + 1-(5-Phosphoribosyl)-AMP | cytosol | 3.6.1.31 | (Eggerthella_lenta_14A.CDS.2592 or Eggerthella_lenta_14A.CDS.2592_CDS) and (Eggerthella_lenta_14A.CDS.3065_CDS or Eggerthella_lenta_14A.CDS.3065) | -
phosphoribosyl-AMP cyclohydrolase | H2O + 1-(5-Phosphoribosyl)-AMP -> 1-(5-Phosphoribosyl)-5-[(5-phosphoribosylamino)methylideneamino]imidazole-4-carboxamide | cytosol | 3.5.4.19 | (Eggerthella_lenta_14A.CDS.3065_CDS or Eggerthella_lenta_14A.CDS.3065) and (Eggerthella_lenta_14A.CDS.2592_CDS or Eggerthella_lenta_14A.CDS.2592) | -
1-(5-phosphoribosyl)-5-[(5-phosphoribosylamino)methylideneamino)imidazole-4-carboxamide isomerase | 1-(5-Phosphoribosyl)-5-[(5-phosphoribosylamino)methylideneamino]imidazole-4-carboxamide <-> 5-[(5-phospho-1-deoxyribulos-1-ylamino)methylideneamino]-1-(5-phosphoribosyl)imidazole-4-carboxamide | cytosol | 5.3.1.16 | Eggerthella_lenta_14A.CDS.2590 or Eggerthella_lenta_14A.CDS.2590_CDS | -
Imidazole-glycerol-3-phosphate synthase | L-glutamine + 5-[(5-phospho-1-deoxyribulos-1-ylamino)methylideneamino]-1-(5-phosphoribosyl)imidazole-4-carboxamide -> 5-Amino-1-(5-Phospho-D-ribosyl)imidazole-4-carboxamide + D-erythro-1-(Imidazol-4-yl)glycerol 3-phosphate + L-glutamate + H+ | cytosol | 2.4.2.- | (Eggerthella_lenta_14A.CDS.2591 or Eggerthella_lenta_14A.CDS.2591_CDS) and (Eggerthella_lenta_14A.CDS.2589 or Eggerthella_lenta_14A.CDS.2589_CDS) | -
imidazoleglycerol-phosphate dehydratase | D-erythro-1-(Imidazol-4-yl)glycerol 3-phosphate -> H2O + 3-(Imidazol-4-yl)-2-oxopropyl phosphate | cytosol | 4.2.1.19 | Eggerthella_lenta_14A.CDS.2588 or Eggerthella_lenta_14A.CDS.2588_CDS | -
Histidinol-phosphate aminotransferase (EC 2.6.1.9) | 2-Oxoglutarate + L-Histidinol phosphate <-> L-glutamate + 3-(Imidazol-4-yl)-2-oxopropyl phosphate | cytosol | 2.6.1.9 | unknown gene and (Eggerthella_lenta_14A.CDS.2586_CDS or Eggerthella_lenta_14A.CDS.2586) | -
formimidoylglutamase | N-Formimidoyl-L-glutamate + H2O + H+ -> Formamide + L-glutamate | cytosol | 3.5.3.8 | Eggerthella_lenta_14A.CDS.3452_CDS or Eggerthella_lenta_14A.CDS.3452 | -
histidinol-phosphatase | H2O + L-Histidinol phosphate -> L-Histidinol + phosphate | cytosol | 3.1.3.15 | Eggerthella_lenta_14A.CDS.159_CDS or Eggerthella_lenta_14A.CDS.159 | -
histidinol dehydrogenase | H2O + L-Histidinol + 2 NAD+ -> 3 H+ + L-histidine + 2 NADH | cytosol | 1.1.1.23 | Eggerthella_lenta_14A.CDS.2585_CDS or Eggerthella_lenta_14A.CDS.2585 | -
Histidine Decarboxylase | H+ + L-histidine -> CO2 + Histamine | cytosol | 4.1.1.22, 4.1.1.28 | Eggerthella_lenta_14A.CDS.1407 or Eggerthella_lenta_14A.CDS.1407_CDS | -
L-histidinol:NAD+ oxidoreductase | L-Histidinol + NAD+ <-> H+ + L-Histidinal + NADH | cytosol | - | (Eggerthella_lenta_14A.CDS.2585 or Eggerthella_lenta_14A.CDS.2585_CDS) or (Eggerthella_lenta_14A.CDS.2585_CDS or Eggerthella_lenta_14A.CDS.2585) | -
L-histidinal:NAD+ oxidoreductase | H2O + L-Histidinal + NAD+ -> 2 H+ + L-histidine + NADH | cytosol | - | (Eggerthella_lenta_14A.CDS.2585 or Eggerthella_lenta_14A.CDS.2585_CDS) or (Eggerthella_lenta_14A.CDS.2585_CDS or Eggerthella_lenta_14A.CDS.2585) | -
Imidazole Acetaldeyde Dehydrogenase | H2O + imidazole-4-acetaldehyde + NAD+ -> 2 H+ + imidazol-4-ylacetate + NADH | cytosol | 1.2.1.3 | Eggerthella_lenta_14A.CDS.1049_CDS or Eggerthella_lenta_14A.CDS.1049 | -
iad[c] amidohydrolase | H2O + Indole-3-acetamide -> indole-3-acetate + Ammonium | cytosol | 3.5.1.4 | Eggerthella_lenta_14A.CDS.2040_CDS or Eggerthella_lenta_14A.CDS.2040 | -
N-Formyl-L-aspartate amidohydrolase | H2O + N-Formyl-L-aspartate <-> L-aspartate + Formate | cytosol | - | Eggerthella_lenta_14A.CDS.422_CDS or Eggerthella_lenta_14A.CDS.422 or Eggerthella_lenta_14A.CDS.615_CDS or Eggerthella_lenta_14A.CDS.615 | -

Genes: Eggerthella_lenta_14A.CDS.2584_CDS, Eggerthella_lenta_14A.CDS.2584, Eggerthella_lenta_14A.CDS.3452_CDS, Eggerthella_lenta_14A.CDS.3452, Eggerthella_lenta_14A.CDS.1407, Eggerthella_lenta_14A.CDS.1407_CDS, Eggerthella_lenta_14A.CDS.2585_CDS, Eggerthella_lenta_14A.CDS.2585, Eggerthella_lenta_14A.CDS.159_CDS, Eggerthella_lenta_14A.CDS.159, Eggerthella_lenta_14A.CDS.2586_CDS, Eggerthella_lenta_14A.CDS.2586, Eggerthella_lenta_14A.CDS.2591, Eggerthella_lenta_14A.CDS.2591_CDS, Eggerthella_lenta_14A.CDS.2589, Eggerthella_lenta_14A.CDS.2589_CDS, Eggerthella_lenta_14A.CDS.2588, Eggerthella_lenta_14A.CDS.2588_CDS, Eggerthella_lenta_14A.CDS.1049_CDS, Eggerthella_lenta_14A.CDS.1049, Eggerthella_lenta_14A.CDS.2040_CDS, Eggerthella_lenta_14A.CDS.2040, Eggerthella_lenta_14A.CDS.422_CDS, Eggerthella_lenta_14A.CDS.422, Eggerthella_lenta_14A.CDS.615_CDS, Eggerthella_lenta_14A.CDS.615, Eggerthella_lenta_14A.CDS.3065_CDS, Eggerthella_lenta_14A.CDS.3065, Eggerthella_lenta_14A.CDS.2592_CDS, Eggerthella_lenta_14A.CDS.2592, Eggerthella_lenta_14A.CDS.2590, Eggerthella_lenta_14A.CDS.2590_CDS